Cellular respiration > oxidative phosphorylation > ATP synthase complex > peripheral MF1 subcomplex > subunit beta
Solanum lycopersicum, MapMan bin assignment (PLAZA 5.0)

Identifier: 2.4.6.2.2
Parent bin: Cellular respiration > oxidative phosphorylation > ATP synthase complex > peripheral MF1 subcomplex

Genes assigned to this bin (3):
- LOC101264167 (ATP synthase subunit beta, mitochondrial)
- LOC101249170 (ATP synthase subunit beta, mitochondrial)
- Solyc05g008460.4
